2,4-dinitrotoluene degradation in Penicillium nalgiovense
Subsystem of Pnalgiovense (Penicillium-GEMs), a genome-scale metabolic model of Penicillium nalgiovense. It holds 3 reactions and 5 genes.
The model file names no subsystems; reactions are grouped by the subsystem or pathway that their identifiers have in BiGG, VMH, KEGG or MetaCyc, so a group may be only a fragment of its pathway.

1. no name ENZRXN8J2-545 (1.2.1.27-RXN)
   H2O + methylmalonate semialdehyde + NAD+ + CoA → H+ + hydrogencarbonate + propanoyl-CoA + NADH  (CCO-CYTOSOL)
   Genes: PENSP3T00000007137 or PENSP3T00000009659

2. no name ENZRXN-14190 (RXN-8821)
   4-methyl-5-nitrocatechol + oxygen + NAD(P)H → H+ + NAD(P)+ + H2O + nitrite + 2-hydroxy-5-methylquinone  (CCO-CYTOSOL)
   Genes: PENSP3T00000011820

3. no name ENZRXN-14191 (RXN-8823)
   oxygen + 2,4,5-trihydroxytoluene → H+ + 2,4-dihydroxy-5-methyl-6-oxohexa-2,4-dienoate  (CCO-CYTOSOL)
   Genes: PENSP3T00000007923 or PENSP3T00000009955

Genes: PENSP3T00000007137, PENSP3T00000009659, PENSP3T00000011820, PENSP3T00000007923, PENSP3T00000009955